Transport, Outer Membrane in Actinomyces vulturis VUL7
Subsystem of EMBL GEMs Actinomyces vulturis VUL7, a genome-scale metabolic model of Actinomyces vulturis VUL7. It holds 7 reactions and 1 gene.
The model file names no subsystems; reactions are grouped by the subsystem or pathway that their identifiers have in BiGG, VMH, KEGG or MetaCyc, so a group may be only a fragment of its pathway.

reaction | equation | compartment | EC | gene rule | PMID
CHOLS_ex: CHOLS LPAREN ex RPAREN | Choline sulfate [extracellular space] ⇌ Choline sulfate [periplasm] | several | - | - | -
DDCAtexi: Fatty acid (dodecanoate) transport via facilitated irreversible diffusion (extracellular to periplasm) | Dodecanoate (n-C12:0) [extracellular space] → Dodecanoate (n-C12:0) [periplasm] | several | - | - | -
FEENTERtonex: Fe-enterobactin transport via ton system (extracellular) | Fe-enterobactin [extracellular space] + H+ [periplasm] → H+ [cytosol] + Fe-enterobactin [periplasm] | several | - | - | -
HPAtex: 4-hydroxyphenylacetate transport via diffusion (extracellular to periplasm) | 4-Hydroxyphenylacetate [extracellular space] ⇌ 4-Hydroxyphenylacetate [periplasm] | several | - | WP_067779847.1 | -
PHEMEtiex: Protoheme transport irreversible out via diffusion (periplasm to extracellular) | Protoheme [periplasm] → Protoheme [extracellular space] | several | - | - | -
SALCHS4FEtonex: Salmochelin S4 Fe III transport via ton system extracellular | H+ [periplasm] + Salmochelin-S4-Fe-III [extracellular space] → H+ [cytosol] + Salmochelin-S4-Fe-III [periplasm] | several | - | - | -
TTDCAtexi: Tetradecanoate transport via facilitated irreversible diffusion (extracellular to periplasm) | Tetradecanoate (n-C14:0) [extracellular space] → Tetradecanoate (n-C14:0) [periplasm] | several | - | - | -